Pantothenate and CoA biosynthesis in Streptomyces rubrolavendulae
Subsystem of KBase model GCF_001750785.1, a genome-scale metabolic model of Streptomyces rubrolavendulae. It holds 11 reactions and 10 genes.
The model file names no subsystems; reactions are grouped by the subsystem or pathway that their identifiers have in BiGG, VMH, KEGG or MetaCyc, so a group may be only a fragment of its pathway.

reaction | equation | compartment | EC | gene rule | PMID
rxn06023_c0: CoA:apo-[acyl-carrier-protein] pantetheinephosphotransferase | CoA + apo-ACP <=> Adenosine 3-5-bisphosphate + ACP | cytosol | 2.7.8.-, 2.7.8.7 | A4G23_RS16795 | -
rxn12510_c0: ATP:pantothenate 4'-phosphotransferase | ATP + PAN <=> ADP + H+ + 4-phosphopantothenate | cytosol | 2.7.1.33 | A4G23_RS15395 | -
rxn09177_c0: (R)-4'-Phosphopantothenate:L-cysteine ligase | CTP + L-Cysteine + 4-phosphopantothenate => PPi + CMP + 2 H+ + (R)-4'-Phosphopantothenoyl-L-cysteine | cytosol | 6.3.2.5 | A4G23_RS03515 | -
rxn02341_c0: N-[(R)-4'-Phosphopantothenoyl]-L-cysteine carboxy-lyase | H+ + (R)-4'-Phosphopantothenoyl-L-cysteine => CO2 + Phosphopantetheine | cytosol | 4.1.1.36 | A4G23_RS03515 | -
rxn02175_c0: ATP:pantetheine-4'-phosphate adenylyltransferase | ATP + Phosphopantetheine <=> PPi + Dephospho-CoA | cytosol | 2.7.7.3 | A4G23_RS20400 | -
rxn00100_c0: ATP:dephospho-CoA 3'-phosphotransferase | ATP + Dephospho-CoA => ADP + CoA + H+ | cytosol | 2.7.1.24 | A4G23_RS05825 | -
rxn12512_c0: (R)-4'-Phosphopantothenate:L-cysteine ligase | ATP + L-Cysteine + 4-phosphopantothenate => PPi + AMP + 2 H+ + (R)-4'-Phosphopantothenoyl-L-cysteine | cytosol | 6.3.2.5, 6.3.2.51 | A4G23_RS03515 | -
rxn01790_c0: (R)-Pantoate:NADP+ 2-oxidoreductase | NADP + Pantoate <=> NADPH + H+ + 2-Dehydropantoate | cytosol | 1.1.1.169 | A4G23_RS20130 or A4G23_RS25385 | -
rxn00912_c0: 5,10-Methylenetetrahydrofolate:3-methyl-2-oxobutanoate hydroxymethyltransferase | H2O + 3-Methyl-2-oxobutanoate + 5-10-Methylenetetrahydrofolate <=> Tetrahydrofolate + 2-Dehydropantoate | cytosol | 2.1.2.11 | A4G23_RS06955 | -
rxn02186_c0: 2,3-Dihydroxy-3-methylbutanoate:NADP+ oxidoreductase (isomerizing) | NADPH + H+ + ALCTT <=> NADP + 2,3-Dihydroxy-isovalerate | cytosol | 1.1.1.86 | A4G23_RS20130 | -
rxn00898_c0: 2,3-Dihydroxy-3-methylbutanoate hydro-lyase | 2,3-Dihydroxy-isovalerate => H2O + 3-Methyl-2-oxobutanoate | cytosol | 4.2.1.9 | A4G23_RS15510 and A4G23_RS05460 | -

Genes: A4G23_RS03515, A4G23_RS15510, A4G23_RS05460, A4G23_RS05825, A4G23_RS20400, A4G23_RS16795, A4G23_RS15395, A4G23_RS20130, A4G23_RS25385, A4G23_RS06955